# C5-Branched dibasic acid metabolism - Cellulomonas fimi
KEGG pathway cfi00660
Organism: Cellulomonas fimi (Prokaryotes > Bacteria > Actinomycetota > Cellulomonas)
The steps and any description are KEGG's general ones. This genome's genes are matched to them by orthology.
Class: Metabolism > Carbohydrate metabolism

[Isoleucine biosynthesis, pyruvate => 2-oxobutanoate (module M00535, partly present)]
1. Pyruvate => (R)-2-Methylmalate. Reaction R07399. No gene is listed for this step.
2. (R)-2-Methylmalate <=> 2-Methylmaleate. (R)-2-Methylmalate <=> 2-Methylmaleate + H2O (R03896, EC 4.2.1.35). Catalysed by 3-isopropylmalate/(R)-2-methylmalate dehydratase large subunit: Celf_2457; 3-isopropylmalate/(R)-2-methylmalate dehydratase small subunit: Celf_2456.
3. 2-Methylmaleate <=> D-erythro-3-Methylmalate. 2-Methylmaleate + H2O <=> D-erythro-3-Methylmalate (R03898, EC 4.2.1.35). Catalysed by 3-isopropylmalate/(R)-2-methylmalate dehydratase large subunit: Celf_2457; 3-isopropylmalate/(R)-2-methylmalate dehydratase small subunit: Celf_2456.
4. D-erythro-3-Methylmalate <=> 2-Oxobutanoate. 2-Oxobutanoate + CO2 + NADH + H+ <=> D-erythro-3-Methylmalate + NAD+ (R00994, EC 1.1.1.85). Catalysed by 3-isopropylmalate dehydrogenase: Celf_2698.

[Further reactions]
  Pyruvate => (S)-2-Acetolactate. (S)-2-Acetolactate + CO2 <=> 2 Pyruvate (R00226, EC 2.2.1.6). Catalysed by acetolactate synthase I/II/III large subunit: Celf_2071, Celf_2702; acetolactate synthase I/III small subunit: Celf_2701.
  Itaconate <=> Itaconyl-CoA. ATP + Itaconate + CoA <=> ADP + Orthophosphate + Itaconyl-CoA (R02404, EC 6.2.1.5). Catalysed by succinyl-CoA synthetase alpha subunit: Celf_1114; succinyl-CoA synthetase beta subunit: Celf_1113.
